Ethanolamine degradation in Desulforapulum autotrophicum HRM2

Class: Amine and polyamine degradation. Proteins placed by automatic annotation (unreviewed entries).

Member: ethanolamine ammonia-lyase (EC 4.3.1.7). Genes: eutC (HRM2_03550, C0QGK0), eutB (HRM2_03560, C0QGK1)
  ethanolamine = acetaldehyde + NH4(+) [RHEA:15313]
